Organism: Kocuria soli. Proteins placed by automatic annotation (unreviewed entries).

Sub-pathway: GMP from XMP (L-Gln route)
Step 1 of 1: GMP synthase (glutamine-hydrolyzing) (EC 6.3.5.2). Genes: guaA (EDL96_06345, A0A3N3ZTP2)
  XMP + L-glutamine + ATP + H2O = GMP + L-glutamate + AMP + diphosphate + 2 H(+) [RHEA:11680]

Pathway: GMP biosynthesis (purine metabolism) in Kocuria soli.
